Protein homeostasis > ubiquitin-proteasome system > ubiquitin-fold protein conjugation > ubiquitin conjugation (ubiquitylation) > ubiquitin-ligase E3 activities > RING-domain E3 ligase activities > E3 ubiquitin ligase (PIR)
Vanilla planifolia, MapMan bin assignment (PLAZA 5.0)

Identifier: 19.2.2.1.4.3.7
Parent bin: Protein homeostasis > ubiquitin-proteasome system > ubiquitin-fold protein conjugation > ubiquitin conjugation (ubiquitylation) > ubiquitin-ligase E3 activities > RING-domain E3 ligase activities

Genes assigned to this bin (4):
HPP92_007703 HPP92_027726 HPP92_028473 HPP92_028474
